Oxidative phosphorylation - Planococcus halotolerans
KEGG pathway play00190
Organism: Planococcus halotolerans (Prokaryotes > Bacteria > Bacilli > Planococcus)
Genes are placed on KEGG's reference pathway by orthology. The organism may not use every step.
Only part of this genome's gene assignments is listed here.
Class: Metabolism > Energy metabolism

Reactions:
* Succinate + Quinone => Fumarate + Hydroquinone. Quinone + Succinate <=> Hydroquinone + Fumarate (R02164, EC 1.3.5.1). Catalysed by succinate dehydrogenase flavoprotein subunit: sdhA (DNR44_013835); succinate dehydrogenase iron-sulfur subunit: sdhB (DNR44_013830).

Other genes on the map:
* DNR44_015940: cytochrome ubiquinol oxidase subunit I [K00425; EC 7.1.1.7]
* DNR44_015935: cytochrome d ubiquinol oxidase subunit II [K00426; EC 7.1.1.7]
* atpB (DNR44_007690): F-type H+-transporting ATPase subunit a [K02108]
* atpF (DNR44_007700): F-type H+-transporting ATPase subunit b [K02109]
* atpE (DNR44_007695): F-type H+-transporting ATPase subunit c [K02110]
* DNR44_007710: F0F1 ATP synthase subunit alpha [K02111; EC 7.1.2.2, 7.2.2.1]
* atpD (DNR44_007720): F0F1 ATP synthase subunit beta [K02112; EC 7.1.2.2, 7.2.2.1]
* DNR44_001645: protoheme IX farnesyltransferase [K02257; EC 2.5.1.141]
* DNR44_009635: protoheme IX farnesyltransferase [K02257; EC 2.5.1.141]
* DNR44_009630: heme A synthase [K02259; EC 1.17.99.9]
* DNR44_004405: cytochrome C [K02274; EC 7.1.1.9]
* DNR44_009645: cytochrome ubiquinol oxidase subunit I [K02274; EC 7.1.1.9]
* DNR44_004400: cytochrome B5 [K02275; EC 7.1.1.9]
* coxB (DNR44_009640): cytochrome c oxidase subunit II [K02275; EC 7.1.1.9]
* DNR44_009650: cytochrome (ubi)quinol oxidase subunit III [K02276; EC 7.1.1.9]
* ctaF (DNR44_009655): cytochrome c oxidase subunit IVB [K02277; EC 7.1.1.9]
* DNR44_014815: FAD-dependent oxidoreductase [K03885; EC 1.6.5.9]
* DNR44_014865: FAD-dependent oxidoreductase [K03885; EC 1.6.5.9]
* DNR44_011155: Rieske 2Fe-2S domain-containing protein [K03886; EC 7.1.1.8]
* DNR44_011160: cytochrome b6 [K03887; EC 7.1.1.8]
* DNR44_011165: cytochrome C oxidase Cbb3 [K03888; EC 7.1.1.8]
* ppaX (DNR44_015195): pyrophosphatase PpaX [K06019; EC 3.6.1.1]
* DNR44_001035: manganese-dependent inorganic pyrophosphatase [K15986; EC 3.6.1.1]

Modules complete in this genome:
* Cytochrome bc1 complex respiratory unit (M00151)
* Cytochrome c oxidase, prokaryotes (M00155)
* F-type ATPase, prokaryotes and chloroplasts (M00157)
